Coenzyme A biosynthesis in Filimonas lacunae

Class: Cofactor biosynthesis. Proteins placed by automatic annotation (unreviewed entries).

Sub-pathway: CoA from (R)-pantothenate
Step 1 of 5: pantothenate kinase (EC 2.7.1.33). Genes: coaX (SAMN05421788_1011261, A0A173MQW0)
  (R)-pantothenate + ATP = (R)-4'-phosphopantothenate + ADP + H(+) [RHEA:16373]
Step 3 of 5: phosphopantothenoylcysteine decarboxylase (EC 4.1.1.36); phosphopantothenate--cysteine ligase (CTP) (EC 6.3.2.5). Genes: coaBC (SAMN05421788_10154, A0A173MLS7)
  N-[(R)-4-phosphopantothenoyl]-L-cysteine + H(+) = (R)-4'-phosphopantetheine + CO2 [RHEA:16793]
  (R)-4'-phosphopantothenate + L-cysteine + CTP = N-[(R)-4-phosphopantothenoyl]-L-cysteine + CMP + diphosphate + H(+) [RHEA:19397]
Step 4 of 5: pantetheine-phosphate adenylyltransferase (EC 2.7.7.3). Genes: coaD (SAMN05421788_103442, A0A173MKH2)
  (R)-4'-phosphopantetheine + ATP + H(+) = 3'-dephospho-CoA + diphosphate [RHEA:19801]
Step 5 of 5: dephospho-CoA kinase (EC 2.7.1.24). Genes: coaE (SAMN05421788_1035, A0A173MJ61)
  3'-dephospho-CoA + ATP = ADP + CoA + H(+) [RHEA:18245]
